Gene list: KEGG_CHOLINE-PHOSPHATE_CYTIDYLYLTRANSFERASE
Species: Populus trichocarpa
Database: PlantGSEA
Description: choline-phosphate cytidylyltransferase

Genes (2):
- Potri.016G017500
- Potri.006G006700
